AGORA2 Lachnospiraceae nov ERR2230114: Butanoate metabolism
Organism: Lachnospiraceae nov ERR2230114
4 reactions and 4 genes.
Reactions are grouped by the subsystem they have in other AGORA2 strains.

1. acyl-CoA dehydrogenase (butanoyl-CoA) (ACOAD1), EC 1.3.8.1
   crotonoyl-CoA(4-) + H+ + NADH <-> Butanoyl-CoA + NAD+  (cytoplasm)
   Genes: ERR2230114.contigs.RAST.CDS.1375

2. Phosphate butyryltransferase (EC 2.3.1.19) (PBUTT)
   Butanoyl-CoA + phosphate <-> Butanoyl phosphate + CoA  (cytoplasm)
   Genes: ERR2230114.contigs.RAST.CDS.360

3. Butyrate kinase, reversible (BUTKr), EC 2.7.2.7
   ATP + Butyrate <-> ADP + Butanoyl phosphate  (cytoplasm)
   Genes: ERR2230114.contigs.RAST.CDS.361

4. acetoacetyl-CoA reductase reversible (PHPB2i)
   Acetoacetyl-CoA + H+ + NADPH -> (S)-3-hydroxybutanoyl-CoA(4-) + NADP+  (cytoplasm)
   Genes: ERR2230114.contigs.RAST.CDS.1376

Genes: ERR2230114.contigs.RAST.CDS.1375, ERR2230114.contigs.RAST.CDS.361, ERR2230114.contigs.RAST.CDS.360, ERR2230114.contigs.RAST.CDS.1376